# RNA processing > mRNA sequestration > mRNA-binding regulatory factor (RBP45/47)

Organism: Cardamine hirsuta
Source: MapMan bin assignment (PLAZA 5.0)

Genes assigned to this bin (8):
- CARHR094540
- CARHR039650
- CARHR193610
- CARHR268240
- CARHR037070
- CARHR181610
- CARHR011940
- CARHR234620

Identifier: 16.8.4
Parent bin: RNA processing > mRNA sequestration
